A KEGG organism pathway
Organism: Psychrobacillus glaciei (Prokaryotes > Bacteria > Bacilli > Psychrobacillus)
The steps and any description are KEGG's general ones. This genome's genes are matched to them by orthology.

## Reactions
- 3-Hydroxy-3-(4-methylpent-3-en-1-yl)glutaryl-CoA => 7-Methyl-3-oxo-6-octenoyl-CoA. 3-Hydroxy-3-(4-methylpent-3-en-1-yl)glutaryl-CoA <=> 7-Methyl-3-oxo-6-octenoyl-CoA + Acetate (R08090, EC 4.1.3.4). Catalysed by hydroxymethylglutaryl-CoA lyase: PB01_07235.
- 7-Methyl-3-oxo-6-octenoyl-CoA => 5-Methylhex-4-enoyl-CoA. 7-Methyl-3-oxo-6-octenoyl-CoA + CoA <=> 5-Methylhex-4-enoyl-CoA + Acetyl-CoA (R08091, EC 2.3.1.16). Catalysed by acetyl-CoA acyltransferase: PB01_14000.
- (2E)-5-Methylhexa-2,4-dienoyl-CoA => 3-Hydroxy-5-methylhex-4-enoyl-CoA. (2E)-5-Methylhexa-2,4-dienoyl-CoA + H2O <=> 3-Hydroxy-5-methylhex-4-enoyl-CoA (R08093, EC 4.2.1.17). Catalysed by enoyl-CoA hydratase: PB01_19140.
- 5-Methyl-3-oxo-4-hexenoyl-CoA => 3-Methylcrotonyl-CoA. 5-Methyl-3-oxo-4-hexenoyl-CoA + CoA <=> 3-Methylcrotonyl-CoA + Acetyl-CoA (R08095, EC 2.3.1.16). Catalysed by acetyl-CoA acyltransferase: PB01_14000.
- cis-2-Methyl-5-isopropylhexa-2,5-dienoyl-CoA => 3-Hydroxy-2,6-dimethyl-5-methylene-heptanoyl-CoA. cis-2-Methyl-5-isopropylhexa-2,5-dienoyl-CoA + H2O <=> 3-Hydroxy-2,6-dimethyl-5-methylene-heptanoyl-CoA (R06411, EC 4.2.1.17). Catalysed by enoyl-CoA hydratase: PB01_19140.
- trans-2-Methyl-5-isopropylhexa-2,5-dienoyl-CoA => 3-Hydroxy-2,6-dimethyl-5-methylene-heptanoyl-CoA. trans-2-Methyl-5-isopropylhexa-2,5-dienoyl-CoA + H2O <=> 3-Hydroxy-2,6-dimethyl-5-methylene-heptanoyl-CoA (R06412, EC 4.2.1.17). Catalysed by enoyl-CoA hydratase: PB01_19140.

Name of this pathway: Pinene, camphor and geraniol degradation - Psychrobacillus glaciei
KEGG pathway psyo00907
Class: Metabolism > Metabolism of terpenoids and polyketides
